EMBL GEMs Legionella maceachernii ATCC 35300: Aromatic Compound degradation
Organism: Legionella maceachernii ATCC 35300
5 reactions and 3 genes.
The model file names no subsystems; reactions are grouped by the subsystem or pathway that their identifiers have in BiGG, VMH, KEGG or MetaCyc, so a group may be only a fragment of its pathway.

1. Benzoylsuccinyl-CoA thiolase
   Coenzyme A + 4 H+ + O-Succinylbenzoyl-CoA ⇌ Succinyl-CoA + Benzoyl-CoA  (cytosol)

2. Succinyl:benzoate CoA transferase
   4 H+ + Succinyl-CoA + Benzoate ⇌ Succinate + Benzoyl-CoA  (cytosol)

3. Phenol transport via diffusion (extra-organism to periplasm)
   Phenol [periplasm] ⇌ Phenol [extracellular space]
   Genes: WP_058451241.1 or WP_058451795.1

4. Phenylphosphate synthase, EC 2.7.9.-
   ATP + H2O + Phenol → AMP + 2 H+ + Phosphate + Phenylphosphate  (cytosol)

5. Phenylphosphate carboxylase, EC 6.4.1.-
   CO2 + H2O + Phenylphosphate ⇌ 4-Hydroxybenzoate + H+ + Phosphate  (cytosol)
   Genes: WP_078767409.1

Genes: WP_058451241.1, WP_058451795.1, WP_078767409.1